2754045.3 (emmamglass/ProbioticsAndWomensHealth): Limonene and pinene degradation
Organism: Aeromicrobium phoceense
8 reactions and 20 genes.
The model file names no subsystems; reactions are grouped by the subsystem or pathway that their identifiers have in BiGG, VMH, KEGG or MetaCyc, so a group may be only a fragment of its pathway.
Identifiers like lmoi:VV02_08280 are KEGG genes, often of other species, which seem to stand in for this genome's matching genes.

1. 4-isopropenyl-7-methyloxepan-2-one lactonohydrolase (rxn14136_c), EC 3.1.1.83
   (4S,7R)-4-Isopropenyl-7-methyl-2-oxo-oxepanone + H2O => (3S)-6-Hydroxy-3-isopropenyl-heptanoate + H+  (cytosol)
   Genes: lmoi:VV02_08280 or mmin:MMIN_36740 or paut:Pdca_38290 or aeb:C6I20_16200 or lmoi:VV02_16325 or dsu:Dsui_1821 or mcz:BN45_60072

2. trans-2-Methyl-5-isopropylhexa-2,5-dienoyl-CoA hydro-lyase (rxn04275_c), EC 4.2.1.17
   trans-2-Methyl-5-isopropylhexa-2,5-dienoyl-CoA + H2O <=> 3-Hydroxy-2,6-dimethyl-5-methylene-heptanoyl-CoA  (cytosol)
   Genes: muz:H4N58_19105 or aer:AERYTH_00375 or aeb:C6I20_16075 or aer:AERYTH_00690 or aeb:C6I20_03625 or aeb:C6I20_08675

3. cis-2-Methyl-5-isopropylhexa-2,5-dienoyl-CoA hydro-lyase (rxn04274_c), EC 4.2.1.17
   cis-2-Methyl-5-isopropylhexa-2,5-dienoyl-CoA + H2O <=> 3-Hydroxy-2,6-dimethyl-5-methylene-heptanoyl-CoA  (cytosol)
   Genes: muz:H4N58_19105 or aer:AERYTH_00375 or aeb:C6I20_16075 or aer:AERYTH_00690 or aeb:C6I20_03625 or aeb:C6I20_08675

4. limonene,NADPH:oxygen oxidoreductase (rxn16230_c), EC 1.14.13.107
   (+)-Limonene + NADPH + O2 + H+ => Limonene oxide + H2O + NADP  (cytosol)
   Genes: paut:Pdca_35290 or paut:Pdca_37180 or sacg:FDZ84_00685 or sct:SCAT_0119

5. (S)-limonene,NADH:oxygen oxidoreductase (rxn16222_c), EC 1.14.13.107
   Limonene + NADH + O2 + H+ => (4S)-Limonene-1,2-epoxide + H2O + NAD  (cytosol)
   Genes: paut:Pdca_35290 or paut:Pdca_37180 or sacg:FDZ84_00685 or sct:SCAT_0119

6. Limonene 1,2-Monooxygenase (rxn04264_c), EC 1.14.13.107
   NADH + O2 + H+ + (+)-Limonene => H2O + NAD + Limonene oxide  (cytosol)
   Genes: paut:Pdca_35290 or paut:Pdca_37180 or sacg:FDZ84_00685 or sct:SCAT_0119

7. (S)-limonene,NADPH:oxygen oxidoreductase (rxn16226_c), EC 1.14.13.107
   NADPH + O2 + H+ + Limonene => H2O + NADP + (4S)-Limonene-1,2-epoxide  (cytosol)
   Genes: paut:Pdca_35290 or paut:Pdca_37180 or sacg:FDZ84_00685 or sct:SCAT_0119

8. Aldehyde:NAD+ oxidoreductase (rxn04234_c), EC 1.2.1.3
   Perillaldehyde + H2O + NAD <=> Perillic acid + NADH + 2 H+  (cytosol)
   Genes: aeb:C6I20_02215 or aef:GEV26_05755 or nml:Namu_1348

Genes: lmoi:VV02_08280, mmin:MMIN_36740, paut:Pdca_38290, aeb:C6I20_16200, lmoi:VV02_16325, dsu:Dsui_1821, mcz:BN45_60072, muz:H4N58_19105, aer:AERYTH_00375, aeb:C6I20_16075, aer:AERYTH_00690, aeb:C6I20_03625, aeb:C6I20_08675, paut:Pdca_35290, paut:Pdca_37180, sacg:FDZ84_00685, sct:SCAT_0119, aeb:C6I20_02215, aef:GEV26_05755, nml:Namu_1348